Organism: Lonicera japonica
Source: MapMan bin assignment (PLAZA 5.0)

Genes assigned to this bin (3):
- Lj4A168T50
- Lj6C767T7
- Lj7A9G80

MapMan bin: Cytoskeleton organisation > nuclear dynamics > nuclear shape determination > lamin-like protein (CRWN)
Identifier: 20.4.3.1
Parent bin: Cytoskeleton organisation > nuclear dynamics > nuclear shape determination
